RNA biosynthesis > transcriptional regulation > transcription factor (MADS/AGL)
Daucus carota, MapMan bin assignment (PLAZA 5.0)

Identifier: 15.5.14
Parent bin: RNA biosynthesis > transcriptional regulation

Genes assigned to this bin (26):
DCAR_006436, DCAR_007931, DCAR_015921, DCAR_007526, DCAR_006798, DCAR_007932, DCAR_015920, DCAR_031306, DCAR_007934, DCAR_022542, DCAR_020689, DCAR_002889, DCAR_017506, DCAR_007935, DCAR_006829, DCAR_013000, DCAR_025453, DCAR_001474, DCAR_031122, DCAR_023232, DCAR_017625, DCAR_001840, DCAR_022541, DCAR_007933, DCAR_028214,
DCAR_007167
